# Pantothenate and CoA biosynthesis - Streptomyces viridosporus
KEGG pathway svd00770
Organism: Streptomyces viridosporus (Prokaryotes > Bacteria > Actinomycetota > Streptomyces)
Derived from the reference map by orthology, which does not show that the pathway is active here.
Class: Metabolism > Metabolism of cofactors and vitamins

Coenzyme A biosynthesis, pantothenate => CoA (module M00120, complete in this genome)
(1) Pantothenate => D-4'-Phosphopantothenate. ATP + Pantothenate <=> ADP + D-4'-Phosphopantothenate (R03018, EC 2.7.1.33). Catalysed by type I pantothenate kinase: CP969_23305; type III pantothenate kinase: CP969_21875.
(2) D-4'-Phosphopantothenate => (R)-4'-Phosphopantothenoyl-L-cysteine. CTP + D-4'-Phosphopantothenate + L-Cysteine <=> CMP + Diphosphate + (R)-4'-Phosphopantothenoyl-L-cysteine (R04231, EC 6.3.2.5). Catalysed by phosphopantothenoylcysteine decarboxylase / phosphopantothenate---cysteine ligase: coaBC (CP969_08320).
(3) (R)-4'-Phosphopantothenoyl-L-cysteine => Pantetheine 4'-phosphate. (R)-4'-Phosphopantothenoyl-L-cysteine <=> Pantetheine 4'-phosphate + CO2 (R03269, EC 4.1.1.36). Catalysed by phosphopantothenoylcysteine decarboxylase / phosphopantothenate---cysteine ligase: coaBC.
(4) Pantetheine 4'-phosphate <=> Dephospho-CoA. ATP + Pantetheine 4'-phosphate <=> Diphosphate + Dephospho-CoA (R03035, EC 2.7.7.3). Catalysed by pantetheine-phosphate adenylyltransferase: CP969_26925.
(5) Dephospho-CoA => CoA. ATP + Dephospho-CoA <=> ADP + CoA (R00130, EC 2.7.1.24). Catalysed by dephospho-CoA kinase: CP969_11055.

Pantothenate biosynthesis, valine/L-aspartate => pantothenate (module M00119, partly present)
(1) L-Valine <=> 3-Methyl-2-oxobutanoic acid. L-Valine + 2-Oxoglutarate <=> 3-Methyl-2-oxobutanoic acid + L-Glutamate (R01214, EC 2.6.1.42). Catalysed by branched-chain amino acid aminotransferase: CP969_26705, CP969_08680.
(2) 3-Methyl-2-oxobutanoic acid => 2-Dehydropantoate. 5,10-Methylenetetrahydrofolate + 3-Methyl-2-oxobutanoic acid + H2O <=> Tetrahydrofolate + 2-Dehydropantoate (R01226, EC 2.1.2.11). Catalysed by 3-methyl-2-oxobutanoate hydroxymethyltransferase: panB (CP969_12340).
(3) 2-Dehydropantoate <=> (R)-Pantoate. (R)-Pantoate + NADP+ <=> 2-Dehydropantoate + NADPH + H+ (R02472, EC 1.1.1.169). Catalysed by 2-dehydropantoate 2-reductase: CP969_31420.
(4) New starting compound: L-Aspartate => beta-Alanine. Reaction R00489. No gene is listed for this step.
(5) (R)-Pantoate + beta-Alanine => Pantothenate. ATP + (R)-Pantoate + beta-Alanine <=> AMP + Diphosphate + Pantothenate (R02473, EC 6.3.2.1). Catalysed by pantoate--beta-alanine ligase: CP969_21860.

Further reactions
* 3-Aminopropanal => beta-Alanine. 3-Aminopropanal + NAD+ + H2O <=> beta-Alanine + NADH + H+ (R00904, EC 1.2.1.3). Catalysed by aldehyde dehydrogenase (NAD+): CP969_24200, CP969_01290, CP969_09510, CP969_21700.
* CoA + Apo-[acyl-carrier protein] => Acyl-carrier protein + Adenosine 3',5'-bisphosphate. CoA + Apo-[acyl-carrier protein] <=> Adenosine 3',5'-bisphosphate + Acyl-carrier protein (R01625, EC 2.7.8.7, 2.7.8.-). Catalysed by holo-[acyl-carrier protein] synthase: CP969_23330; 4'-phosphopantetheinyl transferase: CP969_30150, CP969_06365.
* Pyruvate => (S)-2-Acetolactate. (S)-2-Acetolactate + CO2 <=> 2 Pyruvate (R00226, EC 2.2.1.6). Catalysed by acetolactate synthase I/II/III large subunit: CP969_26655, CP969_14955; acetolactate synthase I/III small subunit: ilvN (CP969_26660).
* (S)-2-Acetolactate => (R)-2,3-Dihydroxy-3-methylbutanoate. (R)-2,3-Dihydroxy-3-methylbutanoate + NADP+ <=> (S)-2-Acetolactate + NADPH + H+ (R04439, EC 1.1.1.86). Catalysed by ketol-acid reductoisomerase: ilvC (CP969_26665).
* (R)-2,3-Dihydroxy-3-methylbutanoate => 3-Methyl-2-oxobutanoic acid. (R)-2,3-Dihydroxy-3-methylbutanoate <=> 3-Methyl-2-oxobutanoic acid + H2O (R04441, EC 4.2.1.9). Catalysed by dihydroxy-acid dehydratase: CP969_22010.
* 5,6-Dihydrouracil => 3-Ureidopropionate. 5,6-Dihydrouracil + H2O <=> 3-Ureidopropionate (R02269, EC 3.5.2.2). Catalysed by dihydropyrimidinase: hydA (CP969_30670).
* 3-Ureidopropionate => beta-Alanine. 3-Ureidopropionate + H2O <=> beta-Alanine + CO2 + Ammonia (R00905, EC 3.5.1.6). Catalysed by beta-ureidopropionase: CP969_30655; beta-ureidopropionase / N-carbamoyl-L-amino-acid hydrolase: CP969_16505.
* Pantetheine => Pantetheine 4'-phosphate. ATP + Pantetheine <=> ADP + Pantetheine 4'-phosphate (R02971, EC 2.7.1.33). Catalysed by type I pantothenate kinase: CP969_23305; type III pantothenate kinase: CP969_21875.
* N-((R)-Pantothenoyl)-L-cysteine => (R)-4'-Phosphopantothenoyl-L-cysteine. ATP + N-((R)-Pantothenoyl)-L-cysteine <=> ADP + (R)-4'-Phosphopantothenoyl-L-cysteine (R04391, EC 2.7.1.33). Catalysed by type I pantothenate kinase: CP969_23305; type III pantothenate kinase: CP969_21875.

Modules complete in this genome
* Valine/isoleucine biosynthesis, pyruvate => valine / 2-oxobutanoate => isoleucine (M00019)
* Coenzyme A biosynthesis, pantothenate => CoA (M00120)
